LRRFIP1
Organism: Homo sapiens
Modification: phosphorylation
Evidence: text mining, prediction, high-throughput screens or automatic expansion of pathway diagrams; not curated as such by hand; the effect may be indirect
Protein name: Leucine-rich repeat flightless-interacting protein 1

Proteins and sites reported downstream:
CTNNB1: Ser552 [REACH, Sparser; PMID 23417527, 23785285]